One subsystem of AGORA2 Serratia marcescens UCI88, a genome-scale metabolic model of Serratia marcescens UCI88, version 2.01: 7 reactions and 10 genes.

reaction | equation | compartment | EC | gene rule | PMID
b-galactosidase | H2O + Lactose → D-Galactose + D-glucose | cytosol | 3.2.1.23 | Serratia_marcescens_UCI88__.RAST.CDS.3256 | -
Galactokinase | ATP + D-Galactose → ADP + D-galactopyranose 1-phosphate + H+ | cytosol | 2.7.1.6 | Serratia_marcescens_UCI88__.RAST.CDS.1228 | -
Galactose-1-Phosphate Uridylyltransferase | D-galactopyranose 1-phosphate + H+ + UTP ⇌ Diphosphate + UDP-D-galactose(2-) | cytosol | 2.7.7.10, 2.7.7.64 | Serratia_marcescens_UCI88__.RAST.CDS.1229 | -
UDPglucose 4-Epimerase | UDPglucose ⇌ UDP-D-galactose(2-) | cytosol | 5.1.3.2 | Serratia_marcescens_UCI88__.RAST.CDS.1557 or Serratia_marcescens_UCI88__.RAST.CDS.108 or Serratia_marcescens_UCI88__.RAST.CDS.2919 | -
UDPglucose-Hexose-1-Phosphate Uridylyltransferase | D-galactopyranose 1-phosphate + UDPglucose ⇌ D-Glucose 1-phosphate + UDP-D-galactose(2-) | cytosol | 2.7.7.12 | - | -
UTP-Glucose-1-Phosphate Uridylyltransferase | D-Glucose 1-phosphate + H+ + UTP ⇌ Diphosphate + UDPglucose | cytosol | 2.7.7.9 | Serratia_marcescens_UCI88__.RAST.CDS.1535 or Serratia_marcescens_UCI88__.RAST.CDS.2738 or Serratia_marcescens_UCI88__.RAST.CDS.1534 | -
Tagatose-bisphosphate aldolase | D-Tagatose 1,6-biphosphate ⇌ Dihydroxyacetone phosphate + Glyceraldehyde 3-phosphate | cytosol | 4.1.2.40 | Serratia_marcescens_UCI88__.RAST.CDS.2570 | -

Subsystem: Galactose metabolism